Coenzyme A biosynthesis in Leptothrix cholodnii SP-6

Class: Cofactor biosynthesis. Proteins placed by automatic annotation (unreviewed entries).

Sub-pathway: CoA from (R)-pantothenate
Step 3 of 5: phosphopantothenoylcysteine decarboxylase (EC 4.1.1.36); phosphopantothenate--cysteine ligase (CTP) (EC 6.3.2.5). Genes: coaBC (Lcho_2645, B1Y840)
  N-[(R)-4-phosphopantothenoyl]-L-cysteine + H(+) = (R)-4'-phosphopantetheine + CO2 [RHEA:16793]
  (R)-4'-phosphopantothenate + L-cysteine + CTP = N-[(R)-4-phosphopantothenoyl]-L-cysteine + CMP + diphosphate + H(+) [RHEA:19397]
Step 4 of 5: pantetheine-phosphate adenylyltransferase (EC 2.7.7.3). Genes: coaD (Lcho_3502, B1Y3Q3)
  (R)-4'-phosphopantetheine + ATP + H(+) = 3'-dephospho-CoA + diphosphate [RHEA:19801]
Step 5 of 5: dephospho-CoA kinase (EC 2.7.1.24). Genes: coaE (Lcho_0547, B1XYT8)
  3'-dephospho-CoA + ATP = ADP + CoA + H(+) [RHEA:18245]
